DNA replication in Nitrosomonas europaea ATCC 19718

Class: Genetic information processing. Proteins placed by automatic annotation (unreviewed entries).

Member: ribonucleoside-diphosphate reductase (EC 1.17.4.1). Genes: nrdA (NE2423, Q82SC1), nrdB (NE2422, Q82SC2)
  a 2'-deoxyribonucleoside 5'-diphosphate + [thioredoxin]-disulfide + H2O = a ribonucleoside 5'-diphosphate + [thioredoxin]-dithiol [RHEA:23252]
